UMP biosynthesis via de novo pathway in Serpentinicella alkaliphila

Class: Pyrimidine metabolism. Proteins placed by automatic annotation (unreviewed entries).

Sub-pathway: (S)-dihydroorotate from bicarbonate
Step 1 of 3: carbamoyl-phosphate synthase (glutamine-hydrolyzing) (EC 6.3.5.5); glutaminase (EC 3.5.1.2). Genes: carA (EDD79_101426, A0A4R2TJT1), carA (EDD79_100378, A0A4R2UFZ3)
  hydrogencarbonate + L-glutamine + 2 ATP + H2O = carbamoyl phosphate + L-glutamate + 2 ADP + phosphate + 2 H(+) [RHEA:18633]
  L-glutamine + H2O = L-glutamate + NH4(+) [RHEA:15889]
Step 1 of 3: carbamoyl-phosphate synthase (glutamine-hydrolyzing) (EC 6.3.5.5); carbamoyl-phosphate synthase (ammonia) (EC 6.3.4.16). Genes: carB (EDD79_10673, A0A4R2T2A6), carB (EDD79_101425, A0A4R2THE1), carB (EDD79_100377, A0A4R2TUR9)
  hydrogencarbonate + L-glutamine + 2 ATP + H2O = carbamoyl phosphate + L-glutamate + 2 ADP + phosphate + 2 H(+) [RHEA:18633]
  hydrogencarbonate + NH4(+) + 2 ATP = carbamoyl phosphate + 2 ADP + phosphate + 2 H(+) [RHEA:18029]
Step 2 of 3: aspartate carbamoyltransferase (EC 2.1.3.2). Genes: pyrB (EDD79_100817, A0A4R2TK28)
  carbamoyl phosphate + L-aspartate = N-carbamoyl-L-aspartate + phosphate + H(+) [RHEA:20013]
Step 3 of 3: dihydroorotase (EC 3.5.2.3). Genes: pyrC (EDD79_100380, A0A4R2TYQ7)
  (S)-dihydroorotate + H2O = N-carbamoyl-L-aspartate + H(+) [RHEA:24296]

Sub-pathway: orotate from (S)-dihydroorotate (NAD(+) route)
Step 1 of 1: dihydroorotate dehydrogenase (NAD(+)) (EC 1.3.1.14). Genes: pyrD (EDD79_100375, A0A4R2TS20)
  (S)-dihydroorotate + NAD(+) = orotate + NADH + H(+) [RHEA:13513]
  (S)-dihydroorotate + A = orotate + AH2 [RHEA:18073]

Sub-pathway: UMP from orotate
Step 1 of 2: orotate phosphoribosyltransferase (EC 2.4.2.10). Genes: pyrE (EDD79_100374, A0A4R2U8R6)
  orotidine 5'-phosphate + diphosphate = orotate + 5-phospho-alpha-D-ribose 1-diphosphate [RHEA:10380]
Step 2 of 2: orotidine-5'-phosphate decarboxylase (EC 4.1.1.23). Genes: pyrF (EDD79_100379, A0A4V2T4V0)
  orotidine 5'-phosphate + H(+) = UMP + CO2 [RHEA:11596]

Not placed at a step:
Other members. Genes: EDD79_100833 (A0A4R2TLK2), pyrK (EDD79_100376, A0A4R2TSF4)
